Organism: Fragaria vesca
Source: MapMan bin assignment (PLAZA 5.0)

Component (2):
FvH4_2g04251, FvH4_2g05730

E2 component Ubc32 (1):
FvH4_4g19560

E2 component Ubc33/34 (1):
FvH4_6g35920

MapMan bin: Protein homeostasis > ubiquitin-proteasome system > N-degron pathways > Ac/N-degron pathway > Doa10 E3 ubiquitin ligase complex
Identifier: 19.2.1.1.1
Parent bin: Protein homeostasis > ubiquitin-proteasome system > N-degron pathways > Ac/N-degron pathway
Child terms with annotated genes: Protein homeostasis > ubiquitin-proteasome system > N-degron pathways > Ac/N-degron pathway > Doa10 E3 ubiquitin ligase complex > E3 ubiquitin ligase component Doa10 (2); Protein homeostasis > ubiquitin-proteasome system > N-degron pathways > Ac/N-degron pathway > Doa10 E3 ubiquitin ligase complex > E2 ubiquitin-conjugating component Ubc32 (1); Protein homeostasis > ubiquitin-proteasome system > N-degron pathways > Ac/N-degron pathway > Doa10 E3 ubiquitin ligase complex > E2 ubiquitin-conjugating component Ubc33/34 (1)
